EMBL GEMs Marinospirillum minutulum DSM 6287: Aromatic Compound degradation
Organism: Marinospirillum minutulum DSM 6287
4 reactions and 1 gene.
The model file names no subsystems; reactions are grouped by the subsystem or pathway that their identifiers have in BiGG, VMH, KEGG or MetaCyc, so a group may be only a fragment of its pathway.

- Coenzyme A + 4 H+ + O-Succinylbenzoyl-CoA <=> Succinyl-CoA + Benzoyl-CoA in the cytosol. Benzoylsuccinyl-CoA thiolase, no gene assigned.
- 4 H+ + Succinyl-CoA + Benzoate <=> Succinate + Benzoyl-CoA in the cytosol. Succinyl:benzoate CoA transferase, no gene assigned.
- H2O + Nicotinamide adenine dinucleotide + Benzaldehyde => 2 H+ + Nicotinamide adenine dinucleotide - reduced + Benzoate in the cytosol. Benzaldehyde dehydrogenase (EC 1.2.1.29), encoded by WP_027848705.1.
- H2O + Nicotinamide adenine dinucleotide + 4-Hydroxybenzaldehyde => 4-Hydroxybenzoate + 2 H+ + Nicotinamide adenine dinucleotide - reduced in the cytosol. VNDH 2 (EC 1.2.1.64), encoded by WP_027848705.1.